L-homocysteine biosynthesis in Polyporus arcularius HHB13444

Class: Amino-acid biosynthesis. Proteins placed by automatic annotation (unreviewed entries).

Sub-pathway: L-homocysteine from S-adenosyl-L-homocysteine
Step 1 of 1: adenosylhomocysteinase (EC 3.13.2.1). Genes: K466DRAFT_584212 (A0A5C3PKR0)
  S-adenosyl-L-homocysteine + H2O = L-homocysteine + adenosine [RHEA:21708]
